Menaquinone biosynthesis in Actinomycetospora corticicola

Class: Quinol/quinone metabolism. Proteins placed by automatic annotation (unreviewed entries).

Sub-pathway: menaquinol from 1,4-dihydroxy-2-naphthoate
Step 1 of 2: 1,4-dihydroxy-2-naphthoate polyprenyltransferase (EC 2.5.1.74). Genes: menA (BJ983_003944, A0A7Y9DYI2)
  an all-trans-polyprenyl diphosphate + 1,4-dihydroxy-2-naphthoate + H(+) = a 2-demethylmenaquinol + CO2 + diphosphate [RHEA:26478]
Step 2 of 2: demethylmenaquinone methyltransferase (EC 2.1.1.163). Genes: menG (BJ983_003934, A0A7Y9DZ05)
  a 2-demethylmenaquinol + S-adenosyl-L-methionine = a menaquinol + S-adenosyl-L-homocysteine + H(+) [RHEA:42640]

Not placed at a step:
Member: o-succinylbenzoate synthase (EC 4.2.1.113). Genes: menC (BJ983_005553, A0A7Y9E1V3)
  (1R,6R)-6-hydroxy-2-succinyl-cyclohexa-2,4-diene-1-carboxylate = 2-succinylbenzoate + H2O [RHEA:10196]
Member: 2-succinyl-5-enolpyruvyl-6-hydroxy-3-cyclohexene-1-carboxylic-acid synthase (EC 2.2.1.9). Genes: menD (BJ983_003942, A0A7Y9J714)
  isochorismate + 2-oxoglutarate + H(+) = 5-enolpyruvoyl-6-hydroxy-2-succinyl-cyclohex-3-ene-1-carboxylate + CO2 [RHEA:25593]
Member: 1,4-dihydroxy-2-naphthoyl-CoA synthase (EC 4.1.3.36). Genes: menB (BJ983_005550, A0A7Y9E1E5)
  2-succinylbenzoyl-CoA + H(+) = 1,4-dihydroxy-2-naphthoyl-CoA + H2O [RHEA:26562]
